Pathway: Styrene degradation - Tenacibaculum singaporense
KEGG pathway tsig00643
Organism: Tenacibaculum singaporense (Prokaryotes > Bacteria > Bacteroidota > Tenacibaculum)
Projected from a reference pathway through KEGG orthologs, so not all of it need apply to this organism.
Class: Metabolism > Xenobiotics biodegradation and metabolism

## Reactions
- Homogentisate => 4-Maleylacetoacetate. Homogentisate + Oxygen <=> 4-Maleylacetoacetate (R02519, EC 1.13.11.5). Catalysed by homogentisate 1,2-dioxygenase: D6T69_01805.
- 4-Fumarylacetoacetate => Fumarate + Acetoacetate. Acetoacetate + Fumarate <=> 4-Fumarylacetoacetate + H2O (R01364, EC 3.7.1.2). Catalysed by fumarylacetoacetase: fahA (D6T69_09695).
- Acrylamide => Acrylic acid. Acrylic acid + Ammonia <=> Acrylamide + H2O (R05551, EC 3.5.1.4). Catalysed by amidase: D6T69_13045.
- 2-Phenylacetamide => Phenylacetic acid. 2-Phenylacetamide + H2O <=> Phenylacetic acid + Ammonia (R02540, EC 3.5.1.4). Catalysed by amidase: D6T69_13045.
